EMBL GEMs endosymbiont of Ridgeia piscesae: genome-scale metabolic model of endosymbiont of Ridgeia piscesae
Built automatically with CarveMe from the RefSeq genome (Machado et al. 2018, PMID 30192979).

The model has 1305 reactions, 981 metabolites and 612 genes. Metabolites by compartment: cytosol 736, periplasm 141, extracellular space 104.
The model file names no subsystems; reactions are grouped by the subsystem or pathway that their identifiers have in BiGG, VMH, KEGG or MetaCyc, so a group may be only a fragment of its pathway.

Subsystems (reactions, genes):
- Cofactor and Prosthetic Group Biosynthesis: 131, 101
- Glycerophospholipid metabolism: 115, 15
- Exchange and demand reactions: 107, 0
- Cell Envelope Biosynthesis: 102, 33
- Nucleotide Salvage Pathway: 81, 49
- Transport, Inner Membrane: 73, 21
- Membrane Lipid Metabolism: 56, 20
- Alternate Carbon Metabolism: 48, 38
- Transport, Outer Membrane Porin: 43, 3
- Transport: 40, 26
- Lipopolysaccharide Biosynthesis / Recycling: 38, 27
- Arginine and proline metabolism: 29, 25
- Transport, extracellular: 23, 11
- Murein Recycling: 22, 17
- Transport, Outer Membrane: 20, 12
- Purine and Pyrimidine Biosynthesis: 20, 22
- Tyrosine, Tryptophan, and Phenylalanine Metabolism: 20, 22
- Glycolysis / Gluconeogenesis: 18, 21
- Inorganic Ion Transport and Metabolism: 17, 18
- Valine, leucine, and isoleucine metabolism: 15, 11
- Reactions with no subsystem: 15, 8
- Oxidative Phosphorylation: 15, 18
- Citric Acid Cycle: 13, 20
- Methionine Metabolism: 12, 11
- Cysteine Metabolism: 11, 15
- Murein Biosynthesis: 11, 7
- PHAs Metabolism: 10, 1
- Threonine and Lysine Metabolism: 10, 13
- Histidine metabolism: 10, 12
- Pentose phosphate pathway: 9, 7
- Nitrogen metabolism: 8, 10
- Glycine and Serine Metabolism: 8, 7
- Alanine and Aspartate Metabolism: 7, 10
- Energy Metabolism: 7, 7
- Aromatic Compounds Degradation, B Ketoadipate pathway: 6, 1
- Carbohydrates and related molecules: 6, 6
- Folate Metabolism: 6, 4
- Glutamate metabolism: 6, 9
- Pyruvate metabolism: 5, 3
- Vitamins and Cofactor Biosynthesis: 5, 3
- Lipids: 4, 0
- Methylglyoxal Metabolism: 4, 4
- Amino acids and related molecules: 4, 2
- NAD Metabolism: 4, 3
- 4 hydroxyphenylacetate catabolism: 3, 1
- Nucleotides: 3, 2
- TCA cycle: 3, 4
- Amino Acid Metabolism: 3, 3
- Aromatic Compound degradation: 3, 1
- Pyrimidine metabolism: 3, 1
- Folate biosynthesis: 3, 2
- Anaplerotic Reactions: 3, 3
- Tyrosine metabolism: 2, 0
- Nucleotide Metabolism: 2, 2
- Purine synthesis: 2, 1
- Glycerolipid metabolism: 2, 2
- Purine metabolism: 2, 0
- Riboflavin metabolism: 2, 2
- Fatty acid activation: 2, 2
- Glyoxylate and dicarboxylate metabolism: 2, 5
- Glutathione metabolism: 2, 2
- Glycine, serine and threonine metabolism: 2, 1
- Biomass and maintenance functions: 2, 3
- Gluconeogenesis: 2, 2
- Central Metabolism: 2, 2
- Respiration: 2, 1
- Glycogen and sucrose metabolism: 2, 2
- Xylan Metabolism: 2, 1
- Ubiquinone and other terpenoid-quinone biosynthesis: 1, 1
- Benzoate degradation: 1, 1
- Aminosugars metabolism: 1, 0
- Fatty Acid Degradation: 1, 1
- Nucleotides and nucleic acids: 1, 0
- Coenzymes and prosthetic groups: 1, 1
- IMP Biosynthesis: 1, 1
- Redox Metabolism: 1, 1
- beta-Alanine metabolism: 1, 0
- Membrane bioenergetics: 1, 0
- Fatty Acid Metabolism: 1, 0
- Respiratory chain: 1, 2
- Galactose metabolism: 1, 1
- Membrane Metabolism: 1, 0
- Other Amino Acid Metabolism: 1, 1
- Butanoate metabolism: 1, 0
- Glycine, serine, alanine, and threonine metabolism: 1, 1
- Channel-type facilitator: 1, 3
- Anaplerotic Pathway: 1, 0
- Starch and sucrose metabolism: 1, 1
- Fructose and mannose metabolism: 1, 1
- Polyprenyl Metabolism: 1, 0
- Inositol phosphate metabolism: 1, 1
- 1 2 Propanediol Catabolism: 1, 0
- Other: 1, 0
- Nitrite metabolism: 1, 1
- Putative Transporters: 1, 1
- Pentose and glucuronate interconversions: 1, 0
- Alanine, aspartate and glutamate metabolism: 1, 1
- Oxidoreduction of electron transfer metabolites: 1, 1
- SUCC transport: 1, 1
- Cofactor and Prosthetic Group Metabolism: 1, 4
- Tryptophan metabolism: 1, 1
- Sulfur metabolism: 1, 0
- Aromatic Compounds Degradation, Toluene Pathway: 1, 0

Biomass reaction Biomass reaction: 0.000215957 10-Formyltetrahydrofolate + 0.497466 L-Alanine + 0.000215957 S-Adenosyl-L-methionine + 0.286451 L-Arginine + 0.233442 L-Asparagine + 0.233442 L-Aspartate + 52.4155 ATP + 0.00504062 Calcium + 0.00504062 Chloride + 0.000557809 Coenzyme A + 9.68419e-05 Co2+ + 0.129292 CTP + 0.000686609 Cu2+ + 0.0886878 L-Cysteine + 0.0253397 DATP + 0.0261638 DCTP + 0.0261638 DGTP + 0.0253397 DTTP + 0.000215957 Flavin adenine dinucleotide oxidized + 0.00650293 Fe2+ + 0.00756142 Fe3+ + 0.254849 L-Glutamine + 0.254849 L-Glutamate + 0.59329 Glycine + 0.208303 GTP + 47.0666 H2O + 0.0917461 L-Histidine + 0.281354 L-Isoleucine + 0.189029 Potassium + 0.436303 L-Leucine + 0.332324 L-Lysine + 0.148832 L-Methionine + 0.00840103 Magnesium + 0.000215957 5,10-Methylenetetrahydrofolate + 0.000669178 Mn2+ + 9.68419e-05 Menaquinol 8 + 0.00177318 Nicotinamide adenine dinucleotide + 0.000432883 Nicotinamide adenine dinucleotide phosphate + 0.179414 L-Phenylalanine + 0.214074 L-Proline + 0.000215957 Pyridoxal 5'-phosphate + 0.000215957 Riboflavin + 0.208977 L-Serine + 0.004201 Sulfate + 0.000215957 5,6,7,8-Tetrahydrofolate + 0.000215957 Thiamine diphosphate + 0.245675 L-Threonine + 0.0550478 L-Tryptophan + 0.133541 L-Tyrosine + 0.0968419 Undecaprenyl-diphospho-N-acetylmuramoyl-(N-acetylglucosamine)-L-ala-D-glu-meso-2,6-diaminopimeloyl-D-ala-D-ala + 0.139553 UTP + 0.409798 L-Valine + 0.000330231 Zinc => 52.2462 ADP + 52.2462 H+ + 52.242 Phosphate + 0.749462 Diphosphate